Organism: Chitinophaga skermanii. Proteins placed by automatic annotation (unreviewed entries).

Sub-pathway: UDP from UMP (UMPK route)
Step 1 of 1: UMP kinase (EC 2.7.4.22). Genes: pyrH (LX64_05133, A0A327Q2N8)
  UMP + ATP = UDP + ADP [RHEA:24400]

Sub-pathway: CTP from UDP
Step 2 of 2: CTP synthase (glutamine hydrolyzing) (EC 6.3.4.2). Genes: pyrG (LX64_04574, A0A327Q548)
  UTP + L-glutamine + ATP + H2O = CTP + L-glutamate + ADP + phosphate + 2 H(+) [RHEA:26426]
  L-glutamine + H2O = L-glutamate + NH4(+) [RHEA:15889]
  UTP + NH4(+) + ATP = CTP + ADP + phosphate + 2 H(+) [RHEA:16597]

Pathway: CTP biosynthesis via de novo pathway (pyrimidine metabolism) in Chitinophaga skermanii.
